Organism: Panicum virgatum
Source: SwitchgrassCyc enzyme list, placed on PMN pathways by enzyme name (computationally predicted pathway/genome database)

Reactions in order:
1. 2 raffinose => stachyose + sucrose (EC 2.4.1)
   enzyme: alpha-galactosidase, encoded by Pavir.2NG224303, Pavir.2NG266600, Pavir.2KG091200, Pavir.2KG091300, Pavir.2KG091100, Pavir.2KG091400, Pavir.2KG587700, Pavir.5NG389200, Pavir.9KG151800, Pavir.9KG151000, Pavir.9KG151370, Pavir.9KG150800, Pavir.5KG160100, Pavir.9NG258700, Pavir.2NG254700, Pavir.2NG254800, Pavir.2NG224306, Pavir.9NG258900, Pavir.2NG636900
2. 2 stachyose => verbascose + raffinose (EC 2.4.1)
   enzyme: alpha-galactosidase, encoded by Pavir.2NG224303, Pavir.2NG266600, Pavir.2KG091200, Pavir.2KG091300, Pavir.2KG091100, Pavir.2KG091400, Pavir.2KG587700, Pavir.5NG389200, Pavir.9KG151800, Pavir.9KG151000, Pavir.9KG151370, Pavir.9KG150800, Pavir.5KG160100, Pavir.9NG258700, Pavir.2NG254700, Pavir.2NG254800, Pavir.2NG224306, Pavir.9NG258900, Pavir.2NG636900
3. 2 verbascose => ajugose + stachyose (EC 2.4.1)
   enzyme: alpha-galactosidase, encoded by Pavir.2NG224303, Pavir.2NG266600, Pavir.2KG091200, Pavir.2KG091300, Pavir.2KG091100, Pavir.2KG091400, Pavir.2KG587700, Pavir.5NG389200, Pavir.9KG151800, Pavir.9KG151000, Pavir.9KG151370, Pavir.9KG150800, Pavir.5KG160100, Pavir.9NG258700, Pavir.2NG254700, Pavir.2NG254800, Pavir.2NG224306, Pavir.9NG258900, Pavir.2NG636900

Genes (19): Pavir.2NG224303, Pavir.2NG266600, Pavir.2KG091200, Pavir.2KG091300, Pavir.2KG091100, Pavir.2KG091400, Pavir.2KG587700, Pavir.5NG389200, Pavir.9KG151800, Pavir.9KG151000, Pavir.9KG151370, Pavir.9KG150800, Pavir.5KG160100, Pavir.9NG258700, Pavir.2NG254700, Pavir.2NG254800, Pavir.2NG224306, Pavir.9NG258900, Pavir.2NG636900

The pathway described above is: ajugose biosynthesis II (galactinol-independent)

Identifier: PWY-5343
Synonyms: verbascose biosynthesis II (galactinol-independent); ajugose biosynthesis II (via galactan:galactan galactosyltransferase)
Pathway class: Oligosaccharide Biosynthesis
Evidence in the reference record: computational

Summary (from the reference record of this pathway):
General Information: verbascose and ajugose are two members of the so-called 'raffinose series' of sucrosyl oligosaccharides (also known as raffinose family oligosaccharides, RFOs). Sucrosyl oligosaccharides represent a large portion of primary oligosaccharides in plants (defined as oligosaccharides synthesized by the action of a glycosyl transferase that mediates the transfer of a glycopyranosyl residue to either the glucopyranosyl or fructofuranosyl moiety of sucrose. They are differentiated from secondary oligosaccharides which are generated by the hydrolysis of higher oligosaccharides, polysaccharides or heterosides. For review, see ). Members of the raffinose series occur at least in traces in each plant family; it is one of the most widespread sucrosyl oligosaccharide series in flowering plants and might even be ubiquitous (see for review). This series comprises raffinose, stachyose, verbascose,ajugose (see also ajugose biosynthesis I (galactinol-dependent)) as well as several other compounds with a higher degree of polymerization (DP; the highest is a nonasaccharide; none of these higher-DP oligosaccharides in the series have not yet been named). The sugars of this series consist of α1,6-linked chains of D-galactose attached to the 6-glucosyl position of sucrose. They are synthesized in leaves, roots and tubers. Raffinose and stachyose are the two most commonly found oligosaccharides of this series (see stachyose biosynthesis). However, higher RFOs with DP are also found in certain species such as the frost-hardy Ajuga reptans, in which both short-chain and long-chain RFOs are present and have been speculated to act as antifreeze or antisalt agents [PMID 12232288, 12228647, 12223871, 10758476]. The biosynthesis of higher-DP RFOs appears to occurs via two routes: one is dependent on galactinol, and requires enzymes similar to that of the stachyose biosynthesis pathway, the other does not appear to require galactinol (this pathway). This latter route has been discovered recently [PMID 12232288, 12060258]. Enzymes of the pathway: A single enzyme has been described that can catalyze all the polymerization steps of this pathway. This enzyme, galactan:galactan galactosyltransferase, catalyzes the chain elongation of RFOs by transferring a terminal α-galactosyl residue from one RFO molecule to another instead of using galactinol as galactosyl donor [PMID 12060258, 15034167].
